Organism: Billgrantia montanilacus. Proteins placed by automatic annotation (unreviewed entries).

Sub-pathway: 7,8-diaminononanoate from 8-amino-7-oxononanoate (SAM route)
Step 1 of 1: adenosylmethionine--8-amino-7-oxononanoate transaminase (EC 2.6.1.62). Genes: bioA (DU505_04105, A0A368U1T8)
  (8S)-8-amino-7-oxononanoate + S-adenosyl-L-methionine = S-adenosyl-4-methylsulfanyl-2-oxobutanoate + (7R,8S)-7,8-diammoniononanoate [RHEA:16861]

Sub-pathway: biotin from 7,8-diaminononanoate
Step 1 of 2: dethiobiotin synthase (EC 6.3.3.3). Genes: bioD (DU505_04095, A0A368U1R8)
  (7R,8S)-7,8-diammoniononanoate + CO2 + ATP = (4R,5S)-dethiobiotin + ADP + phosphate + 3 H(+) [RHEA:15805]
Step 2 of 2: biotin synthase (EC 2.8.1.6). Genes: bioB (DU505_04075, A0A368U208)
  (4R,5S)-dethiobiotin + (sulfur carrier)-SH + 2 reduced [2Fe-2S]-[ferredoxin] + 2 S-adenosyl-L-methionine = (sulfur carrier)-H + biotin + 2 5'-deoxyadenosine + 2 L-methionine + 2 oxidized [2Fe-2S]-[ferredoxin] [RHEA:22060]

Not placed at a step:
Member: 8-amino-7-oxononanoate synthase (EC 2.3.1.47). Genes: bioF (DU505_04080, A0A368U3E1)
  6-carboxyhexanoyl-[ACP] + L-alanine + H(+) = (8S)-8-amino-7-oxononanoate + holo-[ACP] + CO2 [RHEA:42288]

Pathway: biotin biosynthesis (cofactor biosynthesis) in Billgrantia montanilacus.
